# RNA processing > pre-mRNA splicing > U2-type-intron-specific major spliceosome > U1 small nuclear ribonucleoprotein particle (snRNP)

Organism: Miscanthus sinensis
Source: MapMan bin assignment (PLAZA 5.0)

RNA processing > pre-mRNA splicing > U2-type-intron-specific major spliceosome > U1 small nuclear ribonucleoprotein particle (snRNP) > protein factor (U1-70K) (4):
- Misin01G257200
- Misin01G400000
- Misin02G246500
- Misin02G409300

RNA processing > pre-mRNA splicing > U2-type-intron-specific major spliceosome > U1 small nuclear ribonucleoprotein particle (snRNP) > protein factor (U1A) (2):
Misin16G062700, Misin17G063700

RNA processing > pre-mRNA splicing > U2-type-intron-specific major spliceosome > U1 small nuclear ribonucleoprotein particle (snRNP) > protein factor (U1C) (4):
- Misin07G114400
- Misin07G483700
- Misin08G114300
- Misin08G275800

RNA processing > pre-mRNA splicing > U2-type-intron-specific major spliceosome > U1 small nuclear ribonucleoprotein particle (snRNP) > pre-mRNA splicing regulator (DDX5) (4):
Misin05G032700, Misin05G376700, Misin06G025700, MisinT381000

RNA processing > pre-mRNA splicing > U2-type-intron-specific major spliceosome > U1 small nuclear ribonucleoprotein particle (snRNP) > accessory protein activities (17):
- Misin01G441600
- Misin08G194100
- Misin01G198400
- Misin16G012500
- MisinT558500
- Misin03G108600
- Misin07G311200
- Misin07G322200
- Misin06G155900
- Misin02G195500
- Misin13G101000
- Misin07G397700
- Misin05G163300
- Misin01G010300
- MisinT476300
- Misin02G426700
- Misin04G120700

Identifier: 16.2.1.1
Parent bin: RNA processing > pre-mRNA splicing > U2-type-intron-specific major spliceosome
Child terms with annotated genes: RNA processing > pre-mRNA splicing > U2-type-intron-specific major spliceosome > U1 small nuclear ribonucleoprotein particle (snRNP) > protein factor (U1-70K) (4); RNA processing > pre-mRNA splicing > U2-type-intron-specific major spliceosome > U1 small nuclear ribonucleoprotein particle (snRNP) > protein factor (U1A) (2); RNA processing > pre-mRNA splicing > U2-type-intron-specific major spliceosome > U1 small nuclear ribonucleoprotein particle (snRNP) > protein factor (U1C) (4); RNA processing > pre-mRNA splicing > U2-type-intron-specific major spliceosome > U1 small nuclear ribonucleoprotein particle (snRNP) > pre-mRNA splicing regulator (DDX5) (4); RNA processing > pre-mRNA splicing > U2-type-intron-specific major spliceosome > U1 small nuclear ribonucleoprotein particle (snRNP) > accessory protein activities (17)
